Organism: Turicimonas muris YL45, genome GCF_016696765.1 (Betaproteobacteria); 5 of 7 orthologous groups of one pathway present.

- PncA, Ureidoacrylate amidohydrolase (COG1335; EC 3.5.1.110): I5Q81_RS08340 (WP_066595271.1, 206 aa)
  (1) (Z)-3-ureidoacrylate + H2O + H(+) = (Z)-3-aminoacrylate + NH4(+) + CO2. (2) (Z)-2-methylureidoacrylate + H2O + H(+) = (Z)-2-methylaminoacrylate + NH4(+) + CO2
- RidA, Enamine deaminase RidA (COG0251; EC 3.5.99.10): I5Q81_RS00420 (WP_066592284.1, 125 aa), I5Q81_RS06575 (WP_066594695.1, 122 aa), I5Q81_RS09270 (WP_066590593.1, 116 aa)
  (1) 2-iminobutanoate + H2O = 2-oxobutanoate + NH4(+). (2) 2-iminopropanoate + H2O = pyruvate + NH4(+)
- NfnB, Malonic semialdehyde reductase (COG0778; EC 1.1.1.298): I5Q81_RS00475 (WP_066592314.1, 273 aa), I5Q81_RS01475 (WP_066592783.1, 214 aa)
  3-hydroxypropanoate + NADP(+) = 3-oxopropanoate + NADPH + H(+)
- RutF, NADH-flavin reductase (COG1853; EC 1.5.1.42): I5Q81_RS11760 (WP_066591433.1, 192 aa)
  FMNH2 + NAD(+) = FMN + NADH + 2 H(+)
- UraA, Xanthine/uracil permease (COG2233): I5Q81_RS05055 (WP_066594193.1, 427 aa)
Not found in this genome: SsuD (COG2141), YdfG (COG4221)

Pathway or system: Pyrimidine degradation.
